# Parathyroid hormone synthesis, secretion and action - Dasypus novemcinctus (nine-banded armadillo)
KEGG pathway dnm04928
Organism: Dasypus novemcinctus (nine-banded armadillo) (Eukaryotes > Animals > Mammals > other Eutheria)
The steps and any description are KEGG's general ones. This genome's genes are matched to them by orthology.
Class: Organismal Systems > Endocrine system

Parathyroid hormone (PTH) is a key regulator of calcium and phosphorus homeostasis. The principal regulators of PTH secretion are extracellular ionized calcium (Ca2+) and 1,25-dihydroxyvitamin D (1,25(OH)2D3). Under conditions of dietary Ca restriction, a decrement in serum Ca concentration induces release of PTH from the parathyroid gland. PTH acts on bone and kidney to stimulate bone turnover, increase the circulating levels of 1,25(OH)2D3 and calcium and inhibit the reabsorption of phosphate from the glomerular filtrate. This hormone exerts its actions via binding to the PTH/PTH-related peptide receptor (PTH1R). PTH1R primarily activates two sub-types of heterotrimeric Gproteins: Gs and Gq , which in turn regulate the activity of adenylyl cyclases and phospholipase C (PLC) that control the flow of cAMP/PKA and IP/PKC signaling cascades, respectively.

Interactions and regulation (reference wiring, genes placed by orthology):
* Key: -> activation, -| inhibition, => induced expression, =| repressed expression, --- binding, -+- dissociation, ..> indirect effect, -/- lost interaction, ... state change.
* Calcium cation -> CASR
* CASR -> GNAI2/GNAI3/GNAI1; GNA11/101411610 [GNAQ]
* GNAI2/GNAI3/GNAI1 -| ADCY1 group (ADCY1, ADCY3, ADCY4, ADCY5, ADCY6, ADCY7, ADCY8, ADCY9)
* ADCY1 group -> 3',5'-Cyclic AMP
* GNA11/101411610 [GNAQ] -> PLCB3 group (PLCB3, PLCB4, PLCB1, PLCB2)
* PLCB3 group -> D-myo-Inositol 1,4,5-trisphosphate
* D-myo-Inositol 1,4,5-trisphosphate -> ITPR1/ITPR2/ITPR3
* GCM2/GCM1 => PTH
* MAFB => PTH
* GATA3 => PTH
* SP1 => PTH
* FGF23 -> FGFR1
* FGFR1 --- KL
* Calcitriol -> VDR
* VDR =| PTH
* MAPK1/MAPK3 -> EGR1
* EGR1 =| PTH
* the complex of FGFR1 + KL -> MAPK1/MAPK3 (indirect effect)
* MAPK1/MAPK3 -> SGK1 (phosphorylation)
* MAPK1/MAPK3 -| CYP27B1 (indirect effect)
* MAPK1/MAPK3 -> CYP24A1 (indirect effect)
* SGK1 -> WNK2 group (WNK2, WNK1, WNK4, WNK3); NHERF1 (phosphorylation)
* WNK2 group -> TRPV5; OXSR1/STK39 (phosphorylation)
* OXSR1/STK39 -> SLC12A3 (phosphorylation)
* Calcium cation -> PRKCA/PRKCB/PRKCG
* PRKCA/PRKCB/PRKCG -> TRPV5; NHERF1 (phosphorylation)
* SLC34A1/SLC34A2 --- NHERF1
* PTH -> PTH1R
* PTH1R -> ARRB1/ARRB2; GNA11/101411610 [GNAQ]; 101428152 [GNAS]; GNA12/GNA13; GNAI2/GNAI3/GNAI1
* PLCB3 group -> Diacylglycerol
* Diacylglycerol -> PRKCA/PRKCB/PRKCG
* GNA12/GNA13 -> ARHGEF1/ARHGEF11/AKAP13
* ARHGEF1/ARHGEF11/AKAP13 -> RHOA/101443396 [RHOA]
* RHOA/101443396 [RHOA] -> PLD2/101441754 [PLD1_2]
* 101428152 [GNAS] -> ADCY1 group
* 3',5'-Cyclic AMP -> PRKACB/PRKACA/101413809 [PKA]
* PRKACB/PRKACA/101413809 [PKA] -> CYP27B1 (indirect effect)
* PRKACB/PRKACA/101413809 [PKA] -| CYP24A1; MEF2A/MEF2C/MEF2D (indirect effect)
* PRKACB/PRKACA/101413809 [PKA] -> TRPV5; NHERF1; NACA; CREB1 group (CREB1, ATF2, CREB3, CREB3L1, CREB3L3, CREB3L2, CREB3L4, ATF4, CREB5, ATF6B, 101410879 [ATF4]); RUNX2 (phosphorylation)
* PRKACB/PRKACA/101413809 [PKA] => NR4A2 (indirect effect)
* NR4A2 => FGF23
* MEF2A/MEF2C/MEF2D => SOST
* RUNX2 => MMP13
* CREB1 group => TNFSF11; BCL2; CDKN1A; FOS
* ARRB1/ARRB2 -> ARAF/BRAF/RAF1
* ARAF/BRAF/RAF1 -> MAP2K1 (phosphorylation)
* MAP2K1 -> MAPK1/MAPK3 (phosphorylation)
* GNAI2/GNAI3/GNAI1 -> MMP14 group (MMP14, MMP15, MMP16, MMP17, MMP24)
* MMP14 group -> HBEGF
* HBEGF -> EGFR
* EGFR -> MAPK1/MAPK3 (indirect effect)
* PTHLH -> PTH1R
* NACA => LRP5/LRP6
* FOS --- RUNX2

Genes:
* 101441754: phospholipase D1-like [K01115; EC 3.1.4.4]
* PLD2 (101445951): phospholipase D2 [K01115; EC 3.1.4.4]
* BCL2 (101445333): apoptosis regulator Bcl-2 isoform X1 [K02161]
* PRKCA (101447838): protein kinase C alpha type isoform X1 [K02677; EC 2.7.11.13]
* LRP5 (101416179): low-density lipoprotein receptor-related protein 5 [K03068]
* LRP6 (101423227): low-density lipoprotein receptor-related protein 6 [K03068]
* NACA (101439754): nascent polypeptide-associated complex subunit alpha [K03626]
* 101413809: cAMP-dependent protein kinase type 2 [K04345; EC 2.7.11.11]
* PRKACB (101423692): LOW QUALITY PROTEIN: cAMP-dependent protein kinase catalytic subunit beta [K04345; EC 2.7.11.11]
* PRKACA (101445596): uncharacterized protein LOC101445596 [K04345; EC 2.7.11.11]
* GNA12 (101425884): guanine nucleotide-binding protein subunit alpha-12 [K04346]
* EGFR (105746538): epidermal growth factor receptor [K04361; EC 2.7.10.1]
* FGFR1 (101427669): fibroblast growth factor receptor 1 isoform X3 [K04362; EC 2.7.10.1]
* BRAF (101411989): LOW QUALITY PROTEIN: serine/threonine-protein kinase B-raf [K04365; EC 2.7.11.1]
* RAF1 (101421211): RAF proto-oncogene serine/threonine-protein kinase isoform X1 [K04366; EC 2.7.11.1]
* MAP2K1 (101435268): dual specificity mitogen-activated protein kinase kinase 1 isoform X1 [K04368; EC 2.7.12.2]
* MAPK1 (101430570): mitogen-activated protein kinase 1 [K04371; EC 2.7.11.24]
* MAPK3 (101435742): mitogen-activated protein kinase 3 [K04371; EC 2.7.11.24]
* 101410879: cyclic AMP-dependent transcription factor ATF-4-like [K04374]
* ATF4 (101410933): cyclic AMP-dependent transcription factor ATF-4 [K04374]
* FOS (101431782): proto-oncogene c-Fos [K04379]
* ARRB1 (101428693): beta-arrestin-1 isoform X5 [K04439]
* ARRB2 (101446221): beta-arrestin-2 isoform X1 [K04439]
* ATF2 (101414225): cyclic AMP-dependent transcription factor ATF-2 isoform X1 [K04450]
* MEF2C (101412865): myocyte-specific enhancer factor 2C isoform X1 [K04454]
* RHOA (101413434): transforming protein RhoA [K04513]
* 101443396: transforming protein RhoA-like isoform X1 [K04513]
* PTH1R (101410927): parathyroid hormone receptor 1 [K04585]
* CASR (101412395): calcium-sensing receptor [K04612]
* GNAI2 (101426647): guanine nucleotide-binding protein G(i) subunit alpha-2 isoform X1 [K04630]
* GNAI3 (101441349): guanine nucleotide-binding protein G(k) subunit alpha [K04630]
* GNAI1 (101447951): guanine nucleotide-binding protein G(i) subunit alpha-1 isoform X2 [K04630]
* 101428152: guanine nucleotide-binding protein G(s) subunit alpha [K04632]
* 101411610: guanine nucleotide-binding protein G(q) subunit alpha [K04634]
* GNA11 (111765858): guanine nucleotide-binding protein G(q) subunit alpha [K04634]
* GNA13 (101414963): guanine nucleotide-binding protein subunit alpha-13 [K04639]
* SP1 (101441960): transcription factor Sp1 isoform X1 [K04684]
* ITPR1 (101429543): inositol 1,4,5-trisphosphate receptor type 1 [K04958]
* ITPR2 (101423325): inositol 1,4,5-trisphosphate receptor type 2 [K04959]
* ITPR3 (101425999): inositol 1,4,5-trisphosphate receptor type 3 [K04960]
* TRPV5 (101435504): transient receptor potential cation channel subfamily V member 5 isoform X2 [K04974]
* PTH (101445430): parathyroid hormone [K05261]
* TNFSF11 (101429635): tumor necrosis factor ligand superfamily member 11 [K05473]
* PLCB3 (101413654): 1-phosphatidylinositol 4,5-bisphosphate phosphodiesterase beta-3 isoform X2 [K05858; EC 3.1.4.11]
* PLCB4 (101419878): LOW QUALITY PROTEIN: 1-phosphatidylinositol 4,5-bisphosphate phosphodiesterase beta-4 [K05858; EC 3.1.4.11]
* PLCB1 (101420315): 1-phosphatidylinositol 4,5-bisphosphate phosphodiesterase beta-1 isoform X1 [K05858; EC 3.1.4.11]
* PLCB2 (101427179): 1-phosphatidylinositol 4,5-bisphosphate phosphodiesterase beta-2 isoform X2 [K05858; EC 3.1.4.11]
* CREB1 (101434860): cyclic AMP-responsive element-binding protein 1 [K05870]
* CDKN1A (101423941): cyclin-dependent kinase inhibitor 1 [K06625]
* CYP24A1 (101442213): vitamin D3 24-hydroxylase [K07436; EC 1.14.15.16]
* CYP27B1 (101414278): calcidiol 1-monooxygenase (25-hydroxyvitamin D3 1alpha-hydroxylase) [K07438; EC 1.14.15.18]
* MMP14 (101420058): matrix metalloproteinase-14 [K07763; EC 3.4.24.80]
* MMP13 (101412853): matrix metalloproteinase-13 (collagenase 3) [K07994; EC 3.4.24.-]
* MMP15 (101422912): matrix metalloproteinase-15 (membrane-inserted) [K07995; EC 3.4.24.-]
* MMP16 (101425499): matrix metalloproteinase-16 (membrane-inserted) [K07996; EC 3.4.24.-]
* MMP17 (101424879): matrix metalloproteinase-17 (membrane-inserted) [K07997; EC 3.4.24.-]
* MMP24 (101427397): matrix metalloproteinase-24 (membrane-inserted) [K08002; EC 3.4.24.-]
* ADCY1 (101411559): adenylate cyclase type 1 [K08041; EC 4.6.1.1]
* ADCY3 (101411573): adenylate cyclase type 3 [K08043; EC 4.6.1.1]
* ADCY4 (101419332): adenylate cyclase type 4 [K08044; EC 4.6.1.1]
* ADCY5 (101417345): adenylate cyclase type 5 [K08045; EC 4.6.1.1]
* ADCY6 (101442950): adenylate cyclase type 6 [K08046; EC 4.6.1.1]
* ADCY7 (101427927): LOW QUALITY PROTEIN: adenylate cyclase type 7 [K08047; EC 4.6.1.1]
* ADCY8 (101422732): adenylate cyclase 8 [K08048; EC 4.6.1.1]
* ADCY9 (101442901): adenylate cyclase type 9 [K08049; EC 4.6.1.1]
* HBEGF (101419059): proheparin-binding EGF-like growth factor [K08523]
* RXRA (101411907): retinoic acid receptor RXR-alpha isoform X2 [K08524]
* RXRB (101414688): LOW QUALITY PROTEIN: retinoic acid receptor RXR-beta [K08525]
* RXRG (101428198): retinoic acid receptor RXR-gamma isoform X1 [K08526]
* VDR (101435111): vitamin D3 receptor [K08539]
* NR4A2 (101431054): nuclear receptor subfamily 4 group A member 2 isoform X1 [K08558]
* OXSR1 (101419346): serine/threonine-protein kinase OSR1/STK39 [K08835; EC 2.7.11.1]
* STK39 (101430001): serine/threonine-protein kinase OSR1/STK39 [K08835; EC 2.7.11.1]
* ARAF (101419167): serine/threonine-protein kinase A-Raf [K08845; EC 2.7.11.1]
* WNK2 (101410954): serine/threonine-protein kinase WNK2 [K08867; EC 2.7.11.1]
* WNK1 (101413756): serine/threonine-protein kinase WNK1 [K08867; EC 2.7.11.1]
* WNK4 (101435681): serine/threonine-protein kinase WNK4 isoform X3 [K08867; EC 2.7.11.1]
* WNK3 (101444891): serine/threonine-protein kinase WNK3 [K08867; EC 2.7.11.1]
* MAFB (101425204): transcription factor MafB isoform X2 [K09036]
* CREB5 (101426399): cyclic AMP-responsive element-binding protein 5 isoform X1 [K09047]
* CREB3 (101411890): cyclic AMP-responsive element-binding protein 3 [K09048]
* CREB3L1 (101414637): cyclic AMP-responsive element-binding protein 3-like protein 1 [K09048]
* CREB3L3 (101424631): LOW QUALITY PROTEIN: cyclic AMP-responsive element-binding protein 3-like protein 3 [K09048]
* CREB3L2 (101435604): cyclic AMP-responsive element-binding protein 3-like protein 2 isoform X1 [K09048]
* CREB3L4 (101442310): cyclic AMP-responsive element-binding protein 3-like protein 4 isoform X1 [K09048]
* ATF6B (101425452): cyclic AMP-dependent transcription factor ATF-6 beta [K09049]
* EGR1 (101445532): early growth response protein 1 [K09203]
* MEF2A (101410904): myocyte-specific enhancer factor 2A isoform X1 [K09260]
* MEF2D (101435772): myocyte-specific enhancer factor 2D isoform X1 [K09262]
* RUNX2 (101429569): runt-related transcription factor 2 isoform X1 [K09278]
* ARHGEF1 (101437125): rho guanine nucleotide exchange factor 1 [K12330]
* ARHGEF11 (101424498): rho guanine nucleotide exchange factor 11 isoform X5 [K12331]
* PDE4B (101412263): cAMP-specific 3',5'-cyclic phosphodiesterase 4B isoform X1 [K13293; EC 3.1.4.53]
* PDE4D (101433426): cAMP-specific 3',5'-cyclic phosphodiesterase 4D isoform X1 [K13293; EC 3.1.4.53]
* SGK1 (101434507): serum/glucocorticoid-regulated kinase 1 [K13302; EC 2.7.11.1]
* NHERF1 (101442799): Na(+)/H(+) exchange regulatory cofactor NHE-RF1 [K13365]
* SLC12A3 (101414045): solute carrier family 12 (sodium/chloride transporter), member 3 [K14426]
* SLC34A1 (101432553): solute carrier family 34 (sodium-dependent phosphate cotransporter) [K14683]
* SLC34A2 (101434885): solute carrier family 34 (sodium-dependent phosphate cotransporter) [K14683]
* KL (101434074): klotho [K14756; EC 3.2.1.31]
* AKAP13 (101430874): A-kinase anchor protein 13 [K16529]
* SOST (101413275): sclerostin [K16834]
* GATA3 (101422753): trans-acting T-cell-specific transcription factor GATA-3 isoform X1 [K17895]
* PRKCB (101421680): protein kinase C beta type isoform X1 [K19662; EC 2.7.11.13]
* PRKCG (101447351): protein kinase C gamma type isoform X1 [K19663; EC 2.7.11.13]
* GCM2 (101426112): chorion-specific transcription factor GCMb [K21598]
* GCM1 (101444182): chorion-specific transcription factor GCMa [K21598]
* FGF23 (101415110): fibroblast growth factor 23 [K22428]
* PTHLH (101412253): parathyroid hormone-related hormone [K22608]
